EMBL GEMs Pedobacter glucosidilyticus DSM 23534: Glutamate metabolism
Organism: Pedobacter glucosidilyticus DSM 23534
4 reactions and 5 genes.
The model file names no subsystems; reactions are grouped by the subsystem or pathway that their identifiers have in BiGG, VMH, KEGG or MetaCyc, so a group may be only a fragment of its pathway.

reaction | equation | compartment | EC | gene rule | PMID
GLUNpp: Glutaminase | L-Glutamine + H2O → L-Glutamate + Ammonium | periplasm | 6.3.5.5 | WP_026904121.1 | -
GLNS: Glutamine synthetase | ATP + L-Glutamate + Ammonium → ADP + L-Glutamine + H+ + Phosphate | cytosol | 6.3.1.2 | WP_026903605.1 | -
GLUSy: Glutamate synthase (NADPH) | 2-Oxoglutarate + L-Glutamine + H+ + NADPH → 2 L-Glutamate + NADP+ | cytosol | 1.4.1.13 | WP_026904462.1 and WP_026904463.1 | -
GLUDxi: Glutamate dehydrogenase  NAD | L-Glutamate + H2O + NAD+ → 2-Oxoglutarate + H+ + NADH + Ammonium | cytosol | 1.4.1.4 | WP_026903026.1 | -